Organism: Nitrospira japonica. Proteins placed by automatic annotation (unreviewed entries).

Sub-pathway: iminoaspartate from L-aspartate (oxidase route)
Step 1 of 1: L-aspartate oxidase (EC 1.4.3.16). Genes: nadB (NSJP_0498, A0A1W1I0Y9)
  L-aspartate + O2 = iminosuccinate + H2O2 [RHEA:25876]

Sub-pathway: quinolinate from iminoaspartate
Step 1 of 1: quinolinate synthase (EC 2.5.1.72). Genes: nadA (NSJP_2081, A0A1W1I5Z7)
  iminosuccinate + dihydroxyacetone phosphate = quinolinate + phosphate + 2 H2O + H(+) [RHEA:25888]

Sub-pathway: nicotinate D-ribonucleotide from quinolinate
Step 1 of 1: nicotinate-nucleotide diphosphorylase (carboxylating) (EC 2.4.2.19). Genes: nadC (NSJP_2972, A0A1W1I8F5)
  nicotinate beta-D-ribonucleotide + CO2 + diphosphate = quinolinate + 5-phospho-alpha-D-ribose 1-diphosphate + 2 H(+) [RHEA:12733]

Sub-pathway: deamido-NAD(+) from nicotinate D-ribonucleotide
Step 1 of 1: nicotinate-nucleotide adenylyltransferase (EC 2.7.7.18). Genes: nadD (NSJP_2105, A0A1W1I5I3)
  nicotinate beta-D-ribonucleotide + ATP + H(+) = deamido-NAD(+) + diphosphate [RHEA:22860]

Sub-pathway: NAD(+) from deamido-NAD(+) (L-Gln route)
Step 1 of 1: NAD(+) synthase (glutamine-hydrolyzing) (EC 6.3.5.1). Genes: nadE (NSJP_2398, A0A1W1I6F0)
  deamido-NAD(+) + L-glutamine + ATP + H2O = L-glutamate + AMP + diphosphate + NAD(+) + H(+) [RHEA:24384]

Not placed at a step:
Other members. Genes: sdhA or nadB (NSJP_1804, A0A1W1I4Q0)

Pathway: NAD(+) biosynthesis (cofactor biosynthesis) in Nitrospira japonica.
